Regulation of CDH11 Expression and Function

Organism: Sus scrofa
Source: Reactome R-SSC-9759475; GO: regulation of cell-cell adhesion mediated by cadherin (GO:2000047)

Inferred computationally, by protein orthology, from the curated human pathway; names of forms and residue numbers follow that pathway's proteins.

Part of: Regulation of Expression and Function of Type II Classical Cadherins
Child pathways:
- Regulation of CDH11 gene transcription
- Regulation of CDH11 function

Evidence (PubMed): 22284184, 35197532, 23239231, 9890746, 22765916, 29296180, 24130169, 21481793, 25771201, 23916685, 34731044, 25466890, 25794160, 28740178, 24917820, 28115292, 33271553, 25546151, 23951053, 8163513, 32393826, 23497265, 15699330, 28660896, 29417701, 14625392, 33248299, 29269046, 24648356, 32463580, 27574697, 24003087, 10933223, 10760957, 23657489, 22227038, 19002500, 20193004, 26565555, 24810778, 16793922, 14730344, 35416252, 30509494, 30538046, 31508202, 29642003, 33442417, 16430777, 16525026, 21990376, 10320525, 19836380, 18594386, 32234673, 11967021, 29110486

Genes (sub-pathways included) (10): ADAM19, ADAM33, AMOT, ANGPTL4, CDH11, CTNNB1, CTNND1, HOXC8, ILF3, JUP